MapMan bin: Protein biosynthesis > organelle machinery > plastidial ribosome > large ribosomal subunit proteome > component psRPL21
Species: Lactuca sativa
Database: MapMan bin assignment (PLAZA 5.0)
Identifier: 17.7.2.1.19
Parent bin: Protein biosynthesis > organelle machinery > plastidial ribosome > large ribosomal subunit proteome

Genes assigned to this bin (1):
- Lsat_1_v5_gn_1_10420
